Methylamine degradation in Marinobacter subterrani

Class: One-carbon metabolism. Proteins placed by automatic annotation (unreviewed entries).

Other members. Genes: Msub_12112 (A0A0J7JBM7), Msub_12113 (A0A0J7JDF1)
